Chlorella Ohadii GEM (fayazsoleymani/c_ohadii_GEM): L-citrulline biosynthesis
Organism: Chlorella ohadii
6 reactions and 7 genes.
The model file names no subsystems; reactions are grouped by the subsystem or pathway that their identifiers have in BiGG, VMH, KEGG or MetaCyc, so a group may be only a fragment of its pathway.

1. glutamate 5-kinase;gamma-glutamyl kinase (GLUTKIN-RXN), EC 2.7.2.11
   ATP + L-glutamate → gamma-L-glutamyl 5-phosphate + ADP  (cytoplasm)
   Genes: KAI7837257.1 and KAI7845040.1

2. glutamate-5-semialdehyde dehydrogenase;gamma-glutamyl phosphate reductase (GLUTSEMIALDEHYDROG-RXN), EC 1.2.1.41
   gamma-L-glutamyl 5-phosphate [cytoplasm] + NADPH [cytoplasm] + H+ [cytoplasm] + 1.34605e-05 prot_KAI7837147.1 [0] → L-glutamate-5-semialdehyde [cytoplasm] + NADP+ [cytoplasm] + phosphate [cytoplasm]
   Genes: KAI7837257.1

3. ornithine aminotransferase;ornithine delta-transaminase;ornithine delta-aminotransferase;ornithine-delta-aminotransferase (ORNITHINE-GLU-AMINOTRANSFERASE-RXN_r), EC 2.6.1.13
   L-glutamate-5-semialdehyde + L-glutamate → 2-oxoglutarate + L-ornithine  (cytoplasm)
   Genes: KAI7836476.1

4. proline dehydrogenase (RXN-14903), EC 1.5.5.2
   ETR-Quinones + L-proline → H+ + ETR-Quinols + (S)-1-pyrroline-5-carboxylate  (chloroplast)
   Genes: KAI7839458.1

5. glutaminase;glutaminase B (arm_GLUTAMIN-RXN), EC 3.5.1.38, 3.5.1.2
   L-glutamine [mitochondrion] + H2O [mitochondrion] → pmet_GLUTAMIN-RXN [0]
   Genes: KAI7846082.1 or KAI7840705.1

6. ornithine carbamoyltransferase;L-ornithine carbamoyltransferase;ornithine carbamoyltransferase, catabolic (ORNCARBAMTRANSFER-RXN), EC 2.1.3.3
   carbamoyl phosphate [mitochondrion] + L-ornithine [mitochondrion] + 4.64741e-06 prot_KAI7845688.1 [0] → H+ [mitochondrion] + phosphate [mitochondrion] + L-citrulline [mitochondrion]
   Genes: KAI7841699.1